MapMan bin: RNA processing > mRNA silencing > miRNA pathway > miRNA uridylation and cytidylation
Species: Aegilops tauschii
Database: MapMan bin assignment (PLAZA 5.0)
Identifier: 16.9.2.9
Parent bin: RNA processing > mRNA silencing > miRNA pathway
Child terms with annotated genes: RNA processing > mRNA silencing > miRNA pathway > miRNA uridylation and cytidylation > uridylyltransferase (HESO1) (1); RNA processing > mRNA silencing > miRNA pathway > miRNA uridylation and cytidylation > uridylyltransferase (URT1) (2)

RNA processing > mRNA silencing > miRNA pathway > miRNA uridylation and cytidylation > uridylyltransferase (HESO1) (1):
- AET3Gv20815100

RNA processing > mRNA silencing > miRNA pathway > miRNA uridylation and cytidylation > uridylyltransferase (URT1) (2):
AET1Gv20337100, AET6Gv20167300
